Glycerol degradation via glycerol kinase pathway in Streptomyces xanthii

Class: Polyol metabolism. Proteins placed by automatic annotation (unreviewed entries).

Sub-pathway: sn-glycerol 3-phosphate from glycerol
Step 1 of 1: glycerol kinase (EC 2.7.1.30). Genes: glpK (IAG42_28800, A0A7H1BEP8), glpK (IAG42_30095, A0A7H1BFD0)
  glycerol + ATP = sn-glycerol 3-phosphate + ADP + H(+) [RHEA:21644]
